L-proline biosynthesis in Roseospirillum parvum

Class: Amino-acid biosynthesis. Proteins placed by automatic annotation (unreviewed entries).

Sub-pathway: L-glutamate 5-semialdehyde from L-glutamate
Step 1 of 2: glutamate 5-kinase (EC 2.7.2.11). Genes: proB (SAMN05421742_104161, A0A1G7ZN76)
  L-glutamate + ATP = L-glutamyl 5-phosphate + ADP [RHEA:14877]
Step 2 of 2: glutamate-5-semialdehyde dehydrogenase (EC 1.2.1.41). Genes: proA (SAMN05421742_104162, A0A1G7ZNG6)
  L-glutamate 5-semialdehyde + phosphate + NADP(+) = L-glutamyl 5-phosphate + NADPH + H(+) [RHEA:19541]

Sub-pathway: L-proline from L-glutamate 5-semialdehyde
Step 1 of 1: pyrroline-5-carboxylate reductase (EC 1.5.1.2). Genes: proC (SAMN05421742_104281, A0A1G8A0J6)
  L-proline + NAD(+) = (S)-1-pyrroline-5-carboxylate + NADH + 2 H(+) [RHEA:14105]
  L-proline + NADP(+) = (S)-1-pyrroline-5-carboxylate + NADPH + 2 H(+) [RHEA:14109]
